MapMan bin: Cellular respiration > oxidative phosphorylation > cytochrome c > CCM cytochrome c maturation system (system I) > CcmABC complex
Species: Daucus carota
Database: MapMan bin assignment (PLAZA 5.0)
Identifier: 2.4.4.2.1
Parent bin: Cellular respiration > oxidative phosphorylation > cytochrome c > CCM cytochrome c maturation system (system I)
Child terms with annotated genes: Cellular respiration > oxidative phosphorylation > cytochrome c > CCM cytochrome c maturation system (system I) > CcmABC complex > ATP-binding component CcmA (1); Cellular respiration > oxidative phosphorylation > cytochrome c > CCM cytochrome c maturation system (system I) > CcmABC complex > integral membrane component CcmB (1); Cellular respiration > oxidative phosphorylation > cytochrome c > CCM cytochrome c maturation system (system I) > CcmABC complex > component CcmC (1)

Cellular respiration > oxidative phosphorylation > cytochrome c > CCM cytochrome c maturation system (system I) > CcmABC complex > ATP-binding component CcmA (1):
DCAR_014818

Cellular respiration > oxidative phosphorylation > cytochrome c > CCM cytochrome c maturation system (system I) > CcmABC complex > integral membrane component CcmB (1):
DCAR_032445

Cellular respiration > oxidative phosphorylation > cytochrome c > CCM cytochrome c maturation system (system I) > CcmABC complex > component CcmC (1):
DCAR_032453
